Pathway: Tyrosine metabolism - Mycolicibacterium anyangense
KEGG pathway many00350
Organism: Mycolicibacterium anyangense (Prokaryotes > Bacteria > Actinomycetota > Mycolicibacterium)
Genes are placed on KEGG's reference pathway by orthology. The organism may not use every step.
Class: Metabolism > Amino acid metabolism

[Reactions]
L-Tyrosine <=> 3-(4-Hydroxyphenyl)pyruvate. L-Tyrosine + 2-Oxoglutarate <=> 3-(4-Hydroxyphenyl)pyruvate + L-Glutamate (R00734, EC 2.6.1.9). Catalysed by histidinol-phosphate aminotransferase: hisC (MANY_11630), pat (MANY_35870).
Homogentisate => 4-Maleylacetoacetate. Homogentisate + Oxygen <=> 4-Maleylacetoacetate (R02519, EC 1.13.11.5). Catalysed by homogentisate 1,2-dioxygenase: hmgA (MANY_00640).
3,4-Dihydroxy-L-phenylalanine => Dopamine. 3,4-Dihydroxy-L-phenylalanine <=> Dopamine + CO2 (R02080, EC 4.1.1.28). Catalysed by aromatic-L-amino-acid/L-tryptophan decarboxylase: MANY_33210.
3,4-Dihydroxyphenylacetate => Homovanillate. S-Adenosyl-L-methionine + 3,4-Dihydroxyphenylacetate <=> S-Adenosyl-L-homocysteine + Homovanillate (R03304, EC 2.1.1.6). Catalysed by catechol O-methyltransferase: MANY_28780.
L-Tyrosine => Tyramine. L-Tyrosine <=> Tyramine + CO2 (R00736, EC 4.1.1.28). Catalysed by aromatic-L-amino-acid/L-tryptophan decarboxylase: MANY_33210.
Tyramine => 4-Hydroxyphenylacetaldehyde. Tyramine + H2O + Oxygen <=> 4-Hydroxyphenylacetaldehyde + Ammonia + Hydrogen peroxide (R02382, EC 1.4.3.21, 1.4.3.4). Catalysed by monoamine oxidase: MANY_00310, aofH (MANY_35430); primary-amine oxidase: MANY_05140.
4-Hydroxyphenylacetaldehyde => 4-Hydroxyphenylethanol. 4-Hydroxyphenylethanol + NAD+ <=> 4-Hydroxyphenylacetaldehyde + NADH + H+ (R04304, EC 1.1.1.90). Catalysed by aryl-alcohol dehydrogenase: MANY_26330.
2-Hydroxyhepta-2,4-dienedioate => 2,4-Dihydroxyhept-2-enedioate. 2-Hydroxyhepta-2,4-dienedioate + H2O <=> 2,4-Dihydroxyhept-2-enedioate (R06897, EC 4.2.1.-). Catalysed by 2-oxo-hept-3-ene-1,7-dioate hydratase: hpcG (MANY_24480).
2,4-Dihydroxyhept-2-enedioate => Succinate semialdehyde. Succinate semialdehyde + Pyruvate <=> 2,4-Dihydroxyhept-2-enedioate (R01647, EC 4.1.2.52). Catalysed by 4-hydroxy-2-oxoheptanedioate aldolase: MANY_24490.
Succinate semialdehyde => Succinate. Succinate semialdehyde + NAD+ + H2O <=> Succinate + NADH + H+ (R00713, EC 1.2.1.16). Catalysed by succinate-semialdehyde dehydrogenase / glutarate-semialdehyde dehydrogenase: MANY_29360, gabD3 (MANY_40010), MANY_44320.
Succinate semialdehyde => Succinate. Succinate semialdehyde + NADP+ + H2O <=> Succinate + NADPH + H+ (R00714, EC 1.2.1.16, 1.2.1.79). Catalysed by succinate-semialdehyde dehydrogenase / glutarate-semialdehyde dehydrogenase: MANY_29360, gabD3, MANY_44320.
2-Oxohept-3-enedioate => 2,4-Dihydroxyhept-2-enedioate. 2-Oxohept-3-enedioate + H2O <=> 2,4-Dihydroxyhept-2-enedioate (R04132, EC 4.2.1.-). Catalysed by 2-oxo-hept-3-ene-1,7-dioate hydratase: hpcG.
Dopamine => 3,4-Dihydroxyphenylacetaldehyde. Dopamine + H2O + Oxygen <=> 3,4-Dihydroxyphenylacetaldehyde + Ammonia + Hydrogen peroxide (R04300, EC 1.4.3.21, 1.4.3.4). Catalysed by monoamine oxidase: MANY_00310, aofH; primary-amine oxidase: MANY_05140.
Dopamine => 3-Methoxytyramine. S-Adenosyl-L-methionine + Dopamine <=> S-Adenosyl-L-homocysteine + 3-Methoxytyramine (R04301, EC 2.1.1.6). Catalysed by catechol O-methyltransferase: MANY_28780.
3-Methoxytyramine => 3-Methoxy-4-hydroxyphenylacetaldehyde. 3-Methoxytyramine + H2O + Oxygen <=> 3-Methoxy-4-hydroxyphenylacetaldehyde + Hydrogen peroxide + Ammonia (R04890, EC 1.4.3.4). Catalysed by monoamine oxidase: MANY_00310, aofH.
L-Noradrenaline => 3,4-Dihydroxymandelaldehyde. L-Noradrenaline + H2O + Oxygen <=> 3,4-Dihydroxymandelaldehyde + Ammonia + Hydrogen peroxide (R02532, EC 1.4.3.4). Catalysed by monoamine oxidase: MANY_00310, aofH.
3,4-Dihydroxymandelate <=> 3-Methoxy-4-hydroxymandelate. S-Adenosyl-L-methionine + 3,4-Dihydroxymandelate <=> S-Adenosyl-L-homocysteine + 3-Methoxy-4-hydroxymandelate (R04887, EC 2.1.1.6). Catalysed by catechol O-methyltransferase: MANY_28780.
L-Noradrenaline => L-Normetanephrine. S-Adenosyl-L-methionine + L-Noradrenaline <=> S-Adenosyl-L-homocysteine + L-Normetanephrine (R02534, EC 2.1.1.6). Catalysed by catechol O-methyltransferase: MANY_28780.
L-Normetanephrine => 3-Methoxy-4-hydroxyphenylglycolaldehyde. L-Normetanephrine + H2O + Oxygen <=> 3-Methoxy-4-hydroxyphenylglycolaldehyde + Ammonia + Hydrogen peroxide (R04893, EC 1.4.3.4). Catalysed by monoamine oxidase: MANY_00310, aofH.
L-Adrenaline => 3,4-Dihydroxymandelaldehyde. L-Adrenaline + H2O + Oxygen <=> 3,4-Dihydroxymandelaldehyde + Methylamine + Hydrogen peroxide (R02919, EC 1.4.3.4). Catalysed by monoamine oxidase: MANY_00310, aofH.
L-Adrenaline => L-Metanephrine. S-Adenosyl-L-methionine + L-Adrenaline <=> S-Adenosyl-L-homocysteine + L-Metanephrine (R02920, EC 2.1.1.6). Catalysed by catechol O-methyltransferase: MANY_28780.
L-Metanephrine => 3-Methoxy-4-hydroxyphenylglycolaldehyde. L-Metanephrine + H2O + Oxygen <=> 3-Methoxy-4-hydroxyphenylglycolaldehyde + Hydrogen peroxide + Methylamine (R04894, EC 1.4.3.4). Catalysed by monoamine oxidase: MANY_00310, aofH.
3,4-Dihydroxyphenylethyleneglycol <=> 3,4-Dihydroxymandelaldehyde. 3,4-Dihydroxyphenylethyleneglycol + NAD+ <=> 3,4-Dihydroxymandelaldehyde + NADH + H+ (R04880, EC 1.1.1.1). Catalysed by alcohol dehydrogenase: MANY_44690; S-(hydroxymethyl)glutathione dehydrogenase / alcohol dehydrogenase: MANY_24020, MANY_32070; acetaldehyde dehydrogenase / alcohol dehydrogenase: MANY_44700; alcohol dehydrogenase, propanol-preferring: adhA_1 (MANY_15000), adhP (MANY_26050), adhA_2 (MANY_50620).
3,4-Dihydroxyphenylethyleneglycol => 3-Methoxy-4-hydroxyphenylethyleneglycol. S-Adenosyl-L-methionine + 3,4-Dihydroxyphenylethyleneglycol <=> S-Adenosyl-L-homocysteine + 3-Methoxy-4-hydroxyphenylethyleneglycol (R04881, EC 2.1.1.6). Catalysed by catechol O-methyltransferase: MANY_28780.
